Dimethylallyl diphosphate biosynthesis in Pigmentiphaga humi

Class: Isoprenoid biosynthesis. Proteins placed by automatic annotation (unreviewed entries).

Sub-pathway: dimethylallyl diphosphate from (2E)-4-hydroxy-3-methylbutenyl diphosphate
Step 1 of 1: 4-hydroxy-3-methylbut-2-enyl diphosphate reductase (EC 1.17.7.4). Genes: ispH (PIGHUM_02019, A0A3P4B0X7)
  dimethylallyl diphosphate + 2 oxidized [2Fe-2S]-[ferredoxin] + H2O = (2E)-4-hydroxy-3-methylbut-2-enyl diphosphate + 2 reduced [2Fe-2S]-[ferredoxin] + 2 H(+) [RHEA:24825]
  isopentenyl diphosphate + 2 oxidized [2Fe-2S]-[ferredoxin] + H2O = (2E)-4-hydroxy-3-methylbut-2-enyl diphosphate + 2 reduced [2Fe-2S]-[ferredoxin] + 2 H(+) [RHEA:24488]
